A KEGG organism pathway
Organism: Blautia producta DSM 935 (Prokaryotes > Bacteria > Clostridia > Blautia)
The steps and any description are KEGG's general ones. This genome's genes are matched to them by orthology.

Reaction sequence 1:
1. beta-D-Glucose 6-phosphate => D-Glucono-1,5-lactone 6-phosphate. beta-D-Glucose 6-phosphate + NADP+ <=> D-Glucono-1,5-lactone 6-phosphate + NADPH + H+ (R02736, EC 1.1.1.363, 1.1.1.49). Catalysed by glucose-6-phosphate 1-dehydrogenase: zwf (BLCOC_45590). Alternatively: beta-D-Glucose 6-phosphate + NAD+ <=> D-Glucono-1,5-lactone 6-phosphate + NADH + H+ (R10907, EC 1.1.1.363). Catalysed by glucose-6-phosphate 1-dehydrogenase: zwf.
2. D-Glucono-1,5-lactone 6-phosphate => 6-Phospho-D-gluconate. D-Glucono-1,5-lactone 6-phosphate + H2O <=> 6-Phospho-D-gluconate (R02035, EC 3.1.1.31). Catalysed by 6-phosphogluconolactonase: pgl_1 (BLCOC_18520), pgl_2 (BLCOC_45610), pgl_3 (BLCOC_49860).
3. 6-Phospho-D-gluconate => D-Ribulose 5-phosphate. 6-Phospho-D-gluconate + NADP+ <=> D-Ribulose 5-phosphate + CO2 + NADPH + H+ (R01528, EC 1.1.1.44). Catalysed by 6-phosphogluconate dehydrogenase: gnd (BLCOC_45600). Alternatively: 6-Phospho-D-gluconate + NAD+ <=> D-Ribulose 5-phosphate + CO2 + NADH + H+ (R10221, EC 1.1.1.343). Catalysed by 6-phosphogluconate dehydrogenase: gnd.
4. D-Ribulose 5-phosphate <=> D-Xylulose 5-phosphate (R01529, EC 5.1.3.1). Catalysed by ribulose-phosphate 3-epimerase: rpe_1 (BLCOC_40270), rpe_2 (BLCOC_52650).
5. From the product of step 3: D-Ribulose 5-phosphate <=> D-Ribose 5-phosphate. D-Ribose 5-phosphate <=> D-Ribulose 5-phosphate (R01056, EC 5.3.1.6). Catalysed by ribose 5-phosphate isomerase A: rpiA (BLCOC_45620); ribose 5-phosphate isomerase B: ywlF_1 (BLCOC_04030), ywlF_2 (BLCOC_15570), rpiB (BLCOC_54150).
6. D-Ribose 5-phosphate + D-Xylulose 5-phosphate <=> Sedoheptulose 7-phosphate + D-Glyceraldehyde 3-phosphate. Sedoheptulose 7-phosphate + D-Glyceraldehyde 3-phosphate <=> D-Ribose 5-phosphate + D-Xylulose 5-phosphate (R01641, EC 2.2.1.1). Catalysed by transketolase: aptA_1 (BLCOC_03990), aptB_1 (BLCOC_04000), aptA_2 (BLCOC_05840), aptB_2 (BLCOC_05850), aptA_3 (BLCOC_19640), aptB_3 (BLCOC_19650), aptB_4 (BLCOC_42330), aptA_4 (BLCOC_42340), aptB_5 (BLCOC_52670), aptA_5 (BLCOC_52680).
7. Sedoheptulose 7-phosphate + D-Glyceraldehyde 3-phosphate <=> D-Erythrose 4-phosphate + D-Fructose 6-phosphate (R08575, EC 2.2.1.2). Catalysed by transaldolase: tal (BLCOC_05830).
8. D-Erythrose 4-phosphate + D-Xylulose 5-phosphate <=> D-Fructose 6-phosphate + D-Glyceraldehyde 3-phosphate. D-Fructose 6-phosphate + D-Glyceraldehyde 3-phosphate <=> D-Erythrose 4-phosphate + D-Xylulose 5-phosphate (R01067, EC 2.2.1.1). Catalysed by transketolase: aptA_1, aptB_1, aptA_2, aptB_2, aptA_3, aptB_3, aptB_4, aptA_4, aptB_5, aptA_5.
9. D-Fructose 6-phosphate <=> alpha-D-Glucose 6-phosphate. alpha-D-Glucose 6-phosphate <=> D-Fructose 6-phosphate (R13199, EC 5.3.1.9). Catalysed by glucose-6-phosphate isomerase: pgi_1 (BLCOC_01400), pgi_2 (BLCOC_50070).
10. alpha-D-Glucose 6-phosphate <=> beta-D-Glucose 6-phosphate (R02739, EC 5.3.1.9). Catalysed by glucose-6-phosphate isomerase: pgi_1, pgi_2.

Reaction sequence 2 (genes listed for only part of it):
1. D-Ribulose 5-phosphate + Formaldehyde <=> D-arabino-Hex-3-ulose 6-phosphate. Reaction R05338. No gene is listed for this step.
2. D-arabino-Hex-3-ulose 6-phosphate <=> D-Fructose 6-phosphate. Reaction R05339. No gene is listed for this step.
3. D-Fructose 6-phosphate => D-Fructose 1,6-bisphosphate. ATP + D-Fructose 6-phosphate <=> ADP + D-Fructose 1,6-bisphosphate (R00756, EC 2.7.1.11). Catalysed by 6-phosphofructokinase 1: pfkA (BLCOC_01460); ATP-dependent phosphofructokinase / diphosphate-dependent phosphofructokinase: pfp_1 (BLCOC_04040), pfkA2 (BLCOC_05780), pfp_2 (BLCOC_23540), pfp_3 (BLCOC_39150).
4. D-Fructose 1,6-bisphosphate <=> D-Glyceraldehyde 3-phosphate. D-Fructose 1,6-bisphosphate <=> Glycerone phosphate + D-Glyceraldehyde 3-phosphate (R01068, EC 4.1.2.13). Catalysed by fructose-bisphosphate aldolase, class I: fda (BLCOC_25260); fructose-bisphosphate aldolase, class II: fba_1 (BLCOC_04050), fba_2 (BLCOC_12590), fba_4 (BLCOC_23600), fba_5 (BLCOC_46090).

Further reactions:
- 2-Dehydro-3-deoxy-6-phospho-D-gluconate <=> D-Glyceraldehyde 3-phosphate + Pyruvate (R05605, EC 4.1.2.14). Catalysed by 2-dehydro-3-deoxyphosphogluconate aldolase / (4S)-4-hydroxy-2-oxoglutarate aldolase: eda (BLCOC_40000).
- D-Ribose 5-phosphate <=> 5-Phospho-alpha-D-ribose 1-diphosphate. ATP + D-Ribose 5-phosphate <=> AMP + 5-Phospho-alpha-D-ribose 1-diphosphate (R01049, EC 2.7.6.1). Catalysed by ribose-phosphate pyrophosphokinase: prs_1 (BLCOC_05560), prs_2 (BLCOC_33280).
- D-Glyceraldehyde => D-Glycerate. D-Glyceraldehyde + H2O + Oxidized ferredoxin <=> D-Glycerate + H+ + Reduced ferredoxin (R08571, EC 1.2.7.5). Catalysed by aldehyde:ferredoxin oxidoreductase: BLCOC_25530.
- 2-Dehydro-3-deoxy-D-gluconate => 2-Dehydro-3-deoxy-6-phospho-D-gluconate. ATP + 2-Dehydro-3-deoxy-D-gluconate <=> ADP + 2-Dehydro-3-deoxy-6-phospho-D-gluconate (R01541, EC 2.7.1.45). Catalysed by 2-dehydro-3-deoxygluconokinase: kdgK_1 (BLCOC_39980), kdgK_2 (BLCOC_39990).
- D-Fructose 6-phosphate <=> D-Fructose 1,6-bisphosphate. Diphosphate + D-Fructose 6-phosphate <=> Orthophosphate + D-Fructose 1,6-bisphosphate (R00764, EC 2.7.1.90). Catalysed by ATP-dependent phosphofructokinase / diphosphate-dependent phosphofructokinase: pfp_1, pfkA2, pfp_2, pfp_3.
- D-Fructose 1,6-bisphosphate => D-Fructose 6-phosphate. D-Fructose 1,6-bisphosphate + H2O <=> D-Fructose 6-phosphate + Orthophosphate (R00762, EC 3.1.3.11). Catalysed by fructose-1,6-bisphosphatase III: fbp (BLCOC_24470).
- alpha-D-Glucose 6-phosphate <=> beta-D-Fructose 6-phosphate (R02740, EC 5.3.1.9). Catalysed by glucose-6-phosphate isomerase: pgi_1, pgi_2.
- D-Ribose <=> D-Ribose 5-phosphate. ATP + D-Ribose <=> ADP + D-Ribose 5-phosphate (R01051, EC 2.7.1.15). Catalysed by ribokinase: rbkS_2 (BLCOC_24300), rbsK (BLCOC_24310), yihV_2 (BLCOC_24360).
- alpha-D-Ribose 1-phosphate <=> D-Ribose 5-phosphate (R01057, EC 5.4.2.2, 5.4.2.7). Catalysed by phosphoglucomutase: pgcA_1 (BLCOC_15660), pgcA_2 (BLCOC_19820); phosphopentomutase: deoB_1 (BLCOC_23700), deoB_2 (BLCOC_41900), deoB_3 (BLCOC_48270).
- 2-Deoxy-D-ribose 1-phosphate <=> 2-Deoxy-D-ribose 5-phosphate (R02749, EC 5.4.2.7). Catalysed by phosphopentomutase: deoB_1, deoB_2, deoB_3.
- 2-Deoxy-D-ribose 5-phosphate <=> D-Glyceraldehyde 3-phosphate. 2-Deoxy-D-ribose 5-phosphate <=> D-Glyceraldehyde 3-phosphate + Acetaldehyde (R01066, EC 4.1.2.4). Catalysed by deoxyribose-phosphate aldolase: deoC_1 (BLCOC_18190), deoC_2 (BLCOC_41890).
- Deoxyribose <=> 2-Deoxy-D-ribose 5-phosphate. 2-Deoxy-D-ribose 5-phosphate + ADP <=> Deoxyribose + ATP (R02750, EC 2.7.1.15). Catalysed by ribokinase: rbkS_2, rbsK, yihV_2.

Compounds on the reference map, across all species:
Pyruvate; D-Glucose; D-Fructose 6-phosphate; D-Ribose 5-phosphate; D-Glyceraldehyde 3-phosphate; 5-Phospho-alpha-D-ribose 1-diphosphate; D-Ribose; 3-Phospho-D-glycerate; D-Glucono-1,5-lactone; D-Ribulose 5-phosphate; 2-Dehydro-3-deoxy-D-gluconate; beta-D-Glucose; D-Xylulose 5-phosphate; D-Gluconic acid; D-Glycerate; D-Erythrose 4-phosphate; 6-Phospho-D-gluconate; D-Fructose 1,6-bisphosphate; D-Glyceraldehyde; alpha-D-Ribose 1-phosphate; 2-Phospho-D-glycerate; alpha-D-Glucose 6-phosphate; 2-Deoxy-D-ribose 1-phosphate; 2-Deoxy-D-ribose 5-phosphate; D-Ribose 1,5-bisphosphate; beta-D-Glucose 6-phosphate; D-Ribulose 1,5-bisphosphate; 6-Phospho-2-dehydro-D-gluconate; D-Glucono-1,5-lactone 6-phosphate; Deoxyribose; Sedoheptulose; 2-Amino-2-deoxy-D-gluconate; 2-Dehydro-3-deoxy-6-phospho-D-gluconate; Sedoheptulose 7-phosphate; D-arabino-Hex-3-ulose 6-phosphate; 2-Keto-D-gluconic acid; D-Glucosaminate-6-phosphate

Name of this pathway: Pentose phosphate pathway - Blautia producta DSM 935
KEGG pathway bcoc00030
Class: Metabolism > Carbohydrate metabolism

The pentose phosphate pathway is a process of glucose turnover that produces NADPH as reducing equivalents and pentoses as essential parts of nucleotides. There are two different phases in the pathway. One is irreversible oxidative phase in which glucose-6P is converted to ribulose-5P by oxidative decarboxylation, and NADPH is generated. The other is reversible non-oxidative phase in which phosphorylated sugars are interconverted to generate xylulose-5P, ribulose-5P, and ribose-5P. Phosphoribosyl pyrophosphate (PRPP) formed from ribose-5P is an activated compound used in the biosynthesis of histidine and purine/pyrimidine nucleotides. This pathway map also shows the Entner-Doudoroff pathway where 6-P-gluconate is dehydrated and then cleaved into pyruvate and glyceraldehyde-3P.

Modules complete in this genome:
- Glucuronate degradation, glucuronate => pyruvate + glyceraldehyde-3P (M00061)
- Pentose phosphate pathway (Pentose phosphate cycle) (M00004)
- PRPP biosynthesis, ribose-5P => PRPP (M00005)
- Pentose phosphate pathway, oxidative phase, glucose-6P => ribulose-5P (M00006)
- Pentose phosphate pathway, non-oxidative phase, fructose-6P => ribose-5P (M00007)
- Galacturonate degradation, bacteria, galacturonate => pyruvate + glyceraldehyde-3P (M00631)

Related pathways:
- Glycolysis / Gluconeogenesis; Pentose and glucuronate interconversions; Galactose metabolism; Purine metabolism; Pyrimidine metabolism; Histidine metabolism; Glyoxylate and dicarboxylate metabolism; Vitamin B6 metabolism
